N(7)-methylguanine-tRNA biosynthesis in Bradyrhizobium lablabi

Class: tRNA modification. Proteins placed by automatic annotation (unreviewed entries).

Member: tRNA (guanine(46)-N(7))-methyltransferase (EC 2.1.1.33). Genes: trmB (CQ14_15765, A0A0R3M8Z3), trmB (SAMN05444159_3741, A0A1M6TZM9)
  guanosine(46) in tRNA + S-adenosyl-L-methionine = N(7)-methylguanosine(46) in tRNA + S-adenosyl-L-homocysteine [RHEA:42708]
